Organism: Gillisia limnaea DSM 15749. Proteins placed by automatic annotation (unreviewed entries).

Other members. Genes: Gilli_1975 (H2BT55), Gilli_2117 (H2BUB6)

Pathway: UDP-alpha-D-xylose biosynthesis (nucleotide-sugar biosynthesis) in Gillisia limnaea DSM 15749.
